One subsystem of EMBL GEMs Thermoflavimicrobium dichotomicum DSM 44778, a genome-scale metabolic model of Thermoflavimicrobium dichotomicum DSM 44778: 5 reactions and 4 genes.
The model file names no subsystems; reactions are grouped by the subsystem or pathway that their identifiers have in BiGG, VMH, KEGG or MetaCyc, so a group may be only a fragment of its pathway.

1. Futalosine synthase
   Chorismate + H+ + IMP + Phosphoenolpyruvate -> CO2 + 2 Phosphate + Pyruvate + Futalosine  (cytosol)
   Genes: WP_093230799.1

2. Futalosine hydrolase, EC 3.2.2.26
   H2O + Futalosine -> Hypoxanthine + De-hypoxanthine futalosine  (cytosol)

3. Dehypoxanthinylfutalosine cyclase
   2 S-Adenosyl-L-methionine + 2 Flavodoxin reduced + De-hypoxanthine futalosine -> 2 5'-Deoxyadenosine + 2 Flavodoxin semi oxidized + 2 L-Methionine + Cyclic de-hypoxanthine futalosine  (cytosol)
   Genes: WP_093227856.1 or WP_093228096.1

4. 1,4-dihydroxy-6-naphthoate synthase
   Cyclic de-hypoxanthine futalosine -> 1,4-Dihydroxy-2-naphthoate + D-Glyceraldehyde  (cytosol)

5. Phosphopantothenate-cysteine ligase, EC 6.3.2.5
   D-4'-Phosphopantothenate + CTP + L-Cysteine -> N-((R)-4-Phosphopantothenoyl)-L-cysteine + CDP + H+ + Phosphate  (cytosol)
   Genes: WP_093230917.1

Subsystem: Vitamins and Cofactor Biosynthesis